# Cysteine and methionine metabolism - Pseudomonas imrae
KEGG pathway pim00270
Organism: Pseudomonas imrae (Prokaryotes > Bacteria > other Gammaproteobacteria > Pseudomonas)
Genes are placed on KEGG's reference pathway by orthology. The organism may not use every step.
Only part of this genome's gene assignments is listed here.
Class: Metabolism > Amino acid metabolism

Methionine biosynthesis, aspartate => homoserine => methionine (module M00017, partly present)
1. L-Aspartate => 4-Phospho-L-aspartate. Reaction R00480.
2. 4-Phospho-L-aspartate => L-Aspartate 4-semialdehyde. L-Aspartate 4-semialdehyde + Orthophosphate + NADP+ <=> 4-Phospho-L-aspartate + NADPH + H+ (R02291, EC 1.2.1.11). Catalysed by aspartate-semialdehyde dehydrogenase: asd (OQ460_16525).
3. L-Aspartate 4-semialdehyde <=> L-Homoserine. Reaction R01773 or R01775.
4. L-Homoserine <=> O-Succinyl-L-homoserine. Succinyl-CoA + L-Homoserine <=> CoA + O-Succinyl-L-homoserine (R01777, EC 2.3.1.46). Catalysed by homoserine O-acetyltransferase/O-succinyltransferase: metX (OQ460_23990).
5. O-Succinyl-L-homoserine => L-Cystathionine. Reaction R03260.
6. From the product of step 3: L-Homoserine => O-Phospho-L-homoserine. Reaction R01771.
7. O-Phospho-L-homoserine => L-Cystathionine. Reaction R13363.
8. L-Cystathionine => L-Homocysteine. L-Cystathionine + H2O <=> L-Homocysteine + Ammonia + Pyruvate (R01286, EC 4.4.1.13). Catalysed by cysteine-S-conjugate beta-lyase: OQ460_11365.
9. L-Homocysteine => L-Methionine. 5-Methyltetrahydrofolate + L-Homocysteine <=> Tetrahydrofolate + L-Methionine (R00946, EC 2.1.1.13). Catalysed by 5-methyltetrahydrofolate--homocysteine methyltransferase: metH (OQ460_11630). Alternatively: 5-Methyltetrahydropteroyltri-L-glutamate + L-Homocysteine <=> Tetrahydropteroyltri-L-glutamate + L-Methionine (R04405, EC 2.1.1.14). Catalysed by 5-methyltetrahydropteroyltriglutamate--homocysteine methyltransferase: metE (OQ460_10885).

Methionine degradation (module M00035, partly present)
1. L-Methionine => S-Adenosyl-L-methionine. Orthophosphate + Diphosphate + S-Adenosyl-L-methionine <=> ATP + L-Methionine + H2O (R00177, EC 2.5.1.6). Catalysed by S-adenosylmethionine synthetase: metK (OQ460_23705).
2. S-Adenosyl-L-methionine => S-Adenosyl-L-homocysteine. Reaction R04858.
3. S-Adenosyl-L-homocysteine => L-Homocysteine. S-Adenosyl-L-homocysteine + H2O <=> Adenosine + L-Homocysteine (R00192, EC 3.13.2.1). Catalysed by adenosylhomocysteinase: ahcY (OQ460_23760).
4. L-Serine + L-Homocysteine => L-Cystathionine. Reaction R01290.

Further reactions
- S-Methyl-5-thio-D-ribose 1-phosphate <=> S-Methyl-5-thio-D-ribulose 1-phosphate (R04420, EC 5.3.1.23). Catalysed by methylthioribose-1-phosphate isomerase: mtnA (OQ460_09365).
- 4-Methylthio-2-oxobutanoic acid => L-Methionine. 4-Methylthio-2-oxobutanoic acid + L-Glutamate <=> L-Methionine + 2-Oxoglutarate (R07396, EC 2.6.1.57). Catalysed by aromatic-amino-acid transaminase: OQ460_16625.
- L-Homoserine => O-Acetyl-L-homoserine. Acetyl-CoA + L-Homoserine <=> CoA + O-Acetyl-L-homoserine (R01776, EC 2.3.1.31). Catalysed by homoserine O-acetyltransferase/O-succinyltransferase: metX.
- 2-Oxobutanoate <=> (S)-2-Aminobutanoate. (S)-2-Aminobutanoate + 2-Oxoglutarate <=> 2-Oxobutanoate + L-Glutamate (R10991, EC 2.6.1.42). Catalysed by branched-chain amino acid aminotransferase: OQ460_21455.
- (S)-2-Aminobutanoate => gamma-L-Glutamyl-L-2-aminobutyrate. ATP + L-Glutamate + (S)-2-Aminobutanoate <=> ADP + Orthophosphate + gamma-L-Glutamyl-L-2-aminobutyrate (R10993, EC 6.3.2.2). Catalysed by glutamate---cysteine ligase: gshA (OQ460_02085).
- L-Cysteine <=> Pyruvate. L-Cysteine + H2O <=> Hydrogen sulfide + Pyruvate + Ammonia (R00782, EC 4.4.1.13). Catalysed by cysteine-S-conjugate beta-lyase: OQ460_11365.
- L-Cysteine <=> D-Cysteine (R00903, EC 5.1.1.10). Catalysed by amino-acid racemase: alr (OQ460_23665).
- L-Cystine => Thiocysteine. L-Cystine + H2O <=> Pyruvate + Ammonia + Thiocysteine (R02408, EC 4.4.1.13). Catalysed by cysteine-S-conjugate beta-lyase: OQ460_11365.
- O-Phospho-L-serine <=> 3-Phosphonooxypyruvate. O-Phospho-L-serine + 2-Oxoglutarate <=> 3-Phosphonooxypyruvate + L-Glutamate (R04173, EC 2.6.1.52). Catalysed by phosphoserine aminotransferase: serC (OQ460_09380).
- O-Acetyl-L-serine => S-Sulfo-L-cysteine. O-Acetyl-L-serine + Thiosulfate <=> S-Sulfo-L-cysteine + Acetate (R03132, EC 2.5.1.144). Catalysed by S-sulfo-L-cysteine synthase (O-acetyl-L-serine-dependent): cysM (OQ460_18200).
